Proline biosynthesis in Hoeflea sp. IMCC20628

Genome GCF_001011155.1 (Alphaproteobacteria); 4 of 4 orthologous groups present.

- ProB, Glutamate 5-kinase (COG0263; EC 2.7.2.11): IMCC20628_RS14380 (WP_047030784.1, 386 aa), IMCC20628_RS21895 (WP_047031966.1, 373 aa)
  L-glutamate + ATP = L-glutamyl 5-phosphate + ADP
- ProA, Gamma-glutamyl phosphate reductase (COG0014; EC 1.2.1.41): IMCC20628_RS14390 (WP_197078304.1, 423 aa), IMCC20628_RS21890 (WP_047031965.1, 427 aa)
  L-glutamate 5-semialdehyde + phosphate + NADP(+) = L-glutamyl 5-phosphate + NADPH + H(+)
- ProC, Pyrroline-5-carboxylate reductase (COG0345; EC 1.5.1.2): IMCC20628_RS03510 (WP_047029058.1, 270 aa), IMCC20628_RS05460 (WP_047029377.1, 265 aa), IMCC20628_RS14385 (WP_047030785.1, 259 aa)
  (1) L-proline + NAD(+) = (S)-1-pyrroline-5-carboxylate + NADH + 2 H(+). (2) L-proline + NADP(+) = (S)-1-pyrroline-5-carboxylate + NADPH + 2 H(+)
- OCDMu, Ornithine cyclodeaminase (COG2423; EC 4.3.1.12): IMCC20628_RS06140 (WP_047029485.1, 311 aa), IMCC20628_RS16175 (WP_047031072.1, 330 aa), IMCC20628_RS16510 (WP_047031121.1, 350 aa)
  L-ornithine = L-proline + NH4(+)
